Organism: Linderina pennispora. Proteins placed by automatic annotation (unreviewed entries).

Other members. Genes: DL89DRAFT_279101 (A0A1Y1W039)

Pathway: protein lipoylation via exogenous pathway (protein modification) in Linderina pennispora.
